EMBL GEMs Cryobacterium psychrotolerans CGMCC 1 5382: Exchange and demand reactions
Organism: Cryobacterium psychrotolerans CGMCC 1 5382
148 reactions.

Boundary reactions, extracellular space, both ways: D-Glucose; H2O; H+; 2-Phosphoglycolate; L-Leucine; 3 Hydroxyphenylacetic acid; L-alanine-D-glutamate-meso-2,6-diaminoheptanedioate; 4-Hydroxybenzaldehyde; L-Alanine; 4-Hydroxy-L-threonine; Chloride; L-alanine-D-glutamate-meso-2,6-diaminoheptanedioate-D-alanine; Dextrin; Starch; L-Arabinose; L Arabinitol; Acetoacetate; Acetaldehyde; Choline; Phosphate; Acetyl-cystine-bimane; Adenosine; Inosine; Ammonium; L-Malate; D-Alanyl-D-alanine; L-Asparagine; L-Cysteine; D-Alanine; L-Glutamine; Glycine; L-Serine; L-Threonine; L-Arginine; AMP; Maltose; Maltotriose; N-Acetyl-D-glucosamine(anhydrous)N-Acetylmuramic acid; D Arabinose; Fe3+; L-Lysine; Ornithine; L-Phenylalanine; Potassium; L-Proline; Beta-Alanine; Cellobiose; Bimane; Butyrate (n-C4:0); Benzaldehyde; Benzoate; Calcium; Catechol; Citrate; Magnesium; Mn2+; Co2+; Zinc; Succinate; CMP; CO2; Carbon monoxide; L-Carnitine; Cytosine; Cu2+; O2; L-Glutamate; Deoxyadenosine; DAMP; Decanoate (n-C10:0); DCMP; Deoxycytidine; DGMP; Deoxyguanosine; D-Lactate; Deoxyribose; D-Serine; DTMP; 1-deoxy-D-xylulose; Ethanolamine; Fe2+; Fumarate; Glycerophosphoglycerol; D-Galactose; Reduced glutathione; D-Glucuronate; Glycerol 3-phosphate; D-Glyceraldehyde; Glycine betaine; Glycolate; Glycerol; GMP; Guanosine; Oxidized glutathione; Hydrogen peroxide; Guanine; Hydrogen sulfide; Protoheme; L-Histidine; 4-Hydroxyphenylacetate; Hypoxanthine; Taurine; IMP; Lactose; L-Lactate; Laminaribiose; Laminarin (n=30 repeat units, beta -1,3 glc); D-Malate; Maltoheptaose; Maltotetraose; Two linked disacharide pentapeptide murein units (uncrosslinked, middle of chain); Two disacharide linked murein units, pentapeptide crosslinked tetrapeptide (A2pm->D-ala) (middle of chain); Two disacharide linked murein units, pentapeptide corsslinked tripeptide (A2pm->A2pm) (middle of chain); Three linked disacharide pentapeptide murein units (uncrosslinked, middle of chain); Three disacharide linked murein units (pentapeptide crosslinked tetrapeptide (A2pm->D-ala) tetrapeptide corsslinked tetrapeptide (A2pm->D-ala)) (middle of chain); Melibiose; L-Methionine; Undecaprenyl-diphospho-N-acetylmuramoyl-(N-acetylglucosamine)-L-ala-D-glu-meso-2,6-diaminopimeloyl-D-ala-D-ala; Undecaprenyl diphosphate; Nitrite; UMP; Nitrate; Nitric oxide; Uridine; Oxaloacetate; Octanoate (n-C8:0); Phenylacetic acid; (R)-Pantothenate; Putrescine; Sulfate; L-Tyrosine; L-Valine; Raffinose; Spermidine; Urea; D-Ribose; Salmochelin-S4-Fe-III; Salmochelin-S4; Shikimate; L-tartrate; Trehalose; Thiosulfate; Uracil; Xanthosine 5'-phosphate; Xanthosine; D-Xylose.
Boundary reactions, cytosol, leaves the system: 4-Hydroxy-benzyl alcohol; Siroheme.